Pentose phosphate pathway in Yimella lutea

Class: Carbohydrate degradation. Proteins placed by automatic annotation (unreviewed entries).

Sub-pathway: D-glyceraldehyde 3-phosphate and beta-D-fructose 6-phosphate from D-ribose 5-phosphate and D-xylulose 5-phosphate (non-oxidative stage)
Step 2 of 3: transaldolase (EC 2.2.1.2). Genes: tal (FB459_2427, A0A542EHU4)
  D-sedoheptulose 7-phosphate + D-glyceraldehyde 3-phosphate = D-erythrose 4-phosphate + beta-D-fructose 6-phosphate [RHEA:17053]

Sub-pathway: D-ribulose 5-phosphate from D-glucose 6-phosphate (oxidative stage)
Step 1 of 3: glucose-6-phosphate dehydrogenase (NADP(+)) (EC 1.1.1.49); glucose-6-phosphate dehydrogenase [NAD(P)(+)] (EC 1.1.1.363). Genes: zwf (FB459_0874, A0A542EDV8), zwf (FB459_2429, A0A542EHW2)
  D-glucose 6-phosphate + NADP(+) = 6-phospho-D-glucono-1,5-lactone + NADPH + H(+) [RHEA:15841]
Step 2 of 3: 6-phosphogluconolactonase (EC 3.1.1.31). Genes: pgl (FB459_2431, A0A542EHV2)
  6-phospho-D-glucono-1,5-lactone + H2O = 6-phospho-D-gluconate + H(+) [RHEA:12556]
